One subsystem of Gut microbiome atlas model msp_0965, a genome-scale metabolic model of unclassified Oscillibacter (metagenomic species pangenome msp_0965): 6 reactions.
The model file names no subsystems; reactions are grouped by the subsystem or pathway that their identifiers have in BiGG, VMH, KEGG or MetaCyc, so a group may be only a fragment of its pathway.

1. 5-Oxoproline amidohydrolase (ATP-hydrolysing), EC 3.5.2.9
   2 H2O + ATP + 5-Oxoproline => ADP + Phosphate + L-Glutamate + H+  (cytosol)

2. glutathione hydralase (periplasmic), EC 2.3.2.2, 3.4.11.4
   H2O + GSH <=> L-Glutamate + Cys-Gly  (cytosol)

3. membrane alanyl aminopeptidase, EC 3.4.11.2, 3.4.11.1, 3.4.11.23, 3.4.13.3
   H2O + Cys-Gly <=> Glycine + L-Cysteine  (cytosol)

4. S-adenosylmethioninamine:cadaverine 3-aminopropyltransferase, EC 2.5.1.16
   S-Adenosylmethioninamine + Cadaverine => H+ + 5-Methylthioadenosine + Aminopropylcadaverine  (cytosol)

5. 2'-deoxyribonucleoside-diphosphate:tryparedoxin-disulfide, EC 1.17.4.1
   H2O + 2'-Deoxyribonucleoside diphosphate + Tryparedoxin disulfide => 2 H+ + Ribonucleoside diphosphate + Tryparedoxin  (cytosol)

6. 2'-deoxyribonucleoside-diphosphate:trypanothione-disulfide, EC 1.17.4.1
   TSH + Ribonucleoside diphosphate => H2O + TSST + 2'-Deoxyribonucleoside diphosphate  (cytosol)

Subsystem: Glutathione metabolism